Pyruvate metabolism in Vibrio cholerae A1552
Subsystem of AGORA2 Vibrio cholerae A1552, a genome-scale metabolic model of Vibrio cholerae A1552, version 2.01. It holds 21 reactions and 24 genes.

reaction | equation | compartment | EC | gene rule | PMID
AACGLYDH: aldehyde dehydrogenase (aminoacetaldehyde, nad[c]) | Aminoacetaldehyde + Water + Nicotinamide adenine dinucleotide <=> Glycine + 2 proton + Nicotinamide adenine dinucleotide - reduced | cytosol | 1.2.1.3 | C1H56_RS08110 or C1H56_RS19555 or C1H56_RS02915 | -
ACALD: acetaldehyde dehydrogenase (acetylating) | Acetaldehyde + Coenzyme A + Nicotinamide adenine dinucleotide <=> Acetyl-CoA + proton + Nicotinamide adenine dinucleotide - reduced | cytosol | 1.2.1.10 | C1H56_RS09155 or C1H56_RS13530 | -
ACCOACL: Acetyl-CoA:carbon-dioxide ligase (ADP-forming) | Acetyl-CoA + Carboxybiotin-carboxyl-carrier protein => Holocarboxylase (biotin covalent bound to Lys residue of apoC) + Malonyl-CoA | cytosol | 6.4.1.2 | C1H56_RS03795 and C1H56_RS10215 | -
POR4: Pyruvate-flavodoxin oxidoreductase (EC 1.2.7.-) | Acetyl-CoA + Carbon dioxide + Reduced ferredoxin <=> Coenzyme A + Oxidized ferredoxin + proton + Pyruvate | cytosol | 1.2.7.1 | C1H56_RS17015 | -
LDH_D: D-Lactate Dehydrogenase | D-lactate + Nicotinamide adenine dinucleotide <=> proton + Nicotinamide adenine dinucleotide - reduced + Pyruvate | cytosol | 1.1.1.28 | C1H56_RS15105 | -
PFL: pyruvate formate lyase | Coenzyme A + Pyruvate => Acetyl-CoA + Formate | cytosol | 2.3.1.54 | (C1H56_RS08340 or C1H56_RS10750) or C1H56_RS08355 | -
PTAr: phosphotransacetylase | Acetyl-CoA + hydrogenphosphate <=> Acetyl phosphate + Coenzyme A | cytosol | 2.3.1.8 | C1H56_RS04275 | -
ACKr: acetate kinase | Acetate + ATP <=> Acetyl phosphate + ADP | cytosol | 2.7.2.1 | C1H56_RS15305 or C1H56_RS04280 | -
ACYP_2: acylphosphatase (2) | Acetyl phosphate + Water => Acetate + proton + hydrogenphosphate | cytosol | 3.6.1.7 | C1H56_RS05540 | -
AKGS: 2-Oxogluterate synthase | Carbon dioxide + Nicotinamide adenine dinucleotide - reduced + Succinyl-CoA => 2-Oxoglutarate + Coenzyme A + Nicotinamide adenine dinucleotide | cytosol | 1.2.4.2, 1.8.1.4, 2.3.1.61 | C1H56_RS09420 or C1H56_RS09415 | -
ALCD19: alcohol dehydrogenase (glycerol) | D-Glyceraldehyde + proton + Nicotinamide adenine dinucleotide - reduced <=> Glycerol + Nicotinamide adenine dinucleotide | cytosol | 1.1.1.1 | C1H56_RS09155 or C1H56_RS13530 | -
L_LACD: L-Lactate dehydrogenase, irreversible | 2 Ferricytochrome c + L-lactate => 2 Ferrocytochrome C + 2 proton + Pyruvate | cytosol | - | C1H56_RS19165 | -
L_LACD2: L-Lactate dehydrogenase (ubiquinone) | L-lactate + Ubiquinone-8 => Pyruvate + Ubiquinol-8 | cytosol | 1.1.2.3 | C1H56_RS19165 | -
L_LACD3: L-Lactate dehydrogenase (menaquinone) | L-lactate + Menaquinone 8 => Menaquinol 8 + Pyruvate | cytosol | 1.1.2.3 | C1H56_RS19165 | -
ME2: Malic Enzyme (NADP) | L-malate + Nicotinamide adenine dinucleotide phosphate => Carbon dioxide + Nicotinamide adenine dinucleotide phosphate - reduced + Pyruvate | cytosol | 1.1.1.40 | C1H56_RS12335 | -
MGSA: Methylglyoxal Synthase | Dihydroxyacetone phosphate => methylglyoxal + hydrogenphosphate | cytosol | 4.2.3.3 | C1H56_RS17860 | -
LGTHL: Lactoylglutathione Lyase | Reduced glutathione + methylglyoxal => (R)-S-lactoylglutathionate(1-) | cytosol | 4.4.1.5 | C1H56_RS03840 | -
GLYOX: Hydroxyacylglutathione Hydrolase | Water + (R)-S-lactoylglutathionate(1-) => Reduced glutathione + proton + D-lactate | cytosol | 3.1.2.6 | C1H56_RS10180 | -
D_LACD: D-Lactate dehydrogenase irreversible | 2 Ferricytochrome c + D-lactate => 2 Ferrocytochrome C + 2 proton + Pyruvate | cytosol | 1.1.2.4, 1.1.2.5 | C1H56_RS15105 | -
LDH_D2: D-lactate dehydrogenase | D-lactate + Ubiquinone-8 => Pyruvate + Ubiquinol-8 | cytosol | 1.1.2.4 | C1H56_RS15105 | -
PPCr: phosphoenolpyruvate carboxylase, reversible | proton + Oxaloacetate + hydrogenphosphate <=> Carbon dioxide + Water + Phosphoenolpyruvate | cytosol | 4.1.1.31 | C1H56_RS12180 | -

Genes: C1H56_RS08110, C1H56_RS19555, C1H56_RS02915, C1H56_RS09155, C1H56_RS13530, C1H56_RS03795, C1H56_RS10215, C1H56_RS15305, C1H56_RS04280, C1H56_RS05540, C1H56_RS09420, C1H56_RS09415, C1H56_RS15105, C1H56_RS10180, C1H56_RS03840, C1H56_RS19165, C1H56_RS12335, C1H56_RS17860, C1H56_RS08340, C1H56_RS10750, C1H56_RS08355, C1H56_RS17015, C1H56_RS12180, C1H56_RS04275